# Cell cycle organisation > mitosis and meiosis > metaphase to anaphase transition

Organism: Olea europaea
Source: MapMan bin assignment (PLAZA 5.0)

Cell cycle organisation > mitosis and meiosis > metaphase to anaphase transition > Anaphase-Promoting Complex/Cyclosome (APC/C)-dependent ubiquitination (28):
Oeu001259.1, Oeu002799.2, Oeu005379.1, Oeu016330.1, Oeu016530.1, Oeu022916.1, Oeu025265.1, Oeu029260.1, Oeu030625.1, Oeu032270.1, Oeu033755.1, Oeu038109.1, Oeu041533.1, Oeu043289.1, Oeu048764.1, Oeu049666.1, Oeu049880.1, Oeu049886.1, Oeu049887.1, Oeu050374.1, Oeu050624.1, Oeu053267.2, Oeu053939.3, Oeu059048.1, Oeu061907.1,
Oeu062794.1, Oeu062796.1, Oeu063735.1

Identifier: 13.3.3
Parent bin: Cell cycle organisation > mitosis and meiosis
Child terms with annotated genes: Cell cycle organisation > mitosis and meiosis > metaphase to anaphase transition > Anaphase-Promoting Complex/Cyclosome (APC/C)-dependent ubiquitination (28)
